Valine, leucine, and isoleucine metabolism in Intrasporangium oryzae NRRL B 24470
Subsystem of EMBL GEMs Intrasporangium oryzae NRRL B 24470, a genome-scale metabolic model of Intrasporangium oryzae NRRL B 24470. It holds 18 reactions and 13 genes.
The model file names no subsystems; reactions are grouped by the subsystem or pathway that their identifiers have in BiGG, VMH, KEGG or MetaCyc, so a group may be only a fragment of its pathway.

1. 3-hydroxyisobutyryl-CoA hydrolase, EC 3.1.2.4
   H2O + (S)-3-Hydroxyisobutyryl-CoA → CoA + H+ + 3-Hydroxy-2-methylpropanoate  (cytosol)

2. 3-hydroxyisobutyrate dehydrogenase, EC 1.1.1.35
   NAD+ + 3-Hydroxy-2-methylpropanoate → H+ + NADH + (S)-Methylmalonate semialdehyde  (cytosol)

3. 2-aceto-2-hydroxybutanoate synthase, EC 2.2.1.6
   2-Oxobutanoate + H+ + Pyruvate → (S)-2-Aceto-2-hydroxybutanoate + CO2  (cytosol)

4. Ketol-acid reductoisomerase (2-Acetolactate), EC 1.1.1.86
   (S)-2-Aceto-2-hydroxybutanoate + H+ + NADPH ⇌ (R)-2,3-Dihydroxy-3-methylpentanoate + NADP+  (cytosol)
   Genes: WP_034803423.1

5. Dihydroxy-acid dehydratase (2,3-dihydroxy-3-methylpentanoate), EC 4.2.1.9
   (R)-2,3-Dihydroxy-3-methylpentanoate → (S)-3-Methyl-2-oxopentanoate + H2O  (cytosol)

6. Isoleucine transaminase, EC 2.6.1.42
   2-Oxoglutarate + L-Isoleucine ⇌ (S)-3-Methyl-2-oxopentanoate + L-Glutamate  (cytosol)
   Genes: WP_034805195.1 or WP_034807685.1

7. Leucine transaminase, EC 2.6.1.67
   2-Oxoglutarate + L-Leucine ⇌ 4-Methyl-2-oxopentanoate + L-Glutamate  (cytosol)
   Genes: WP_034807685.1

8. Leucine transaminase (irreversible), EC 2.6.1.67
   4-Methyl-2-oxopentanoate + L-Glutamate → 2-Oxoglutarate + L-Leucine  (cytosol)
   Genes: WP_034805195.1

9. Valine transaminase, EC 2.6.1.6
   2-Oxoglutarate + L-Valine ⇌ 3-Methyl-2-oxobutanoate + L-Glutamate  (cytosol)
   Genes: WP_034805195.1 or WP_034807685.1

10. 2-isopropylmalate synthase, EC 2.3.3.13
   3-Methyl-2-oxobutanoate + Acetyl-CoA + H2O → 3-Carboxy-3-hydroxy-4-methylpentanoate + CoA + H+  (cytosol)
   Genes: WP_034800604.1 or WP_034807666.1

11. 2-isopropylmalate hydratase, EC 4.2.1.33
   2-Isopropylmaleate + H2O ⇌ 3-Carboxy-3-hydroxy-4-methylpentanoate  (cytosol)
   Genes: WP_034807619.1 and WP_034807622.1

12. Acetolactate synthase, EC 2.2.1.6
   H+ + 2 Pyruvate → (S)-2-Acetolactate + CO2  (cytosol)
   Genes: WP_034803425.1 and WP_034803427.1

13. Ketol-acid reductoisomerase (2,3-dihydroxy-3-methylbutanoate), EC 1.1.1.86
   (R)-2,3-Dihydroxy-3-methylbutanoate + NADP+ ⇌ (S)-2-Acetolactate + H+ + NADPH  (cytosol)
   Genes: WP_034803423.1

14. Acyl CoA dehydrogenase  isobutyryl CoA, EC 1.3.99.2
   O2 + 2 Isobutyryl-CoA → 2 H2O + 2 2-Methylprop-2-enoyl-CoA  (cytosol)
   Genes: WP_034808934.1 or WP_034809098.1

15. Dihydroxy-acid dehydratase (2,3-dihydroxy-3-methylbutanoate), EC 4.2.1.9
   (R)-2,3-Dihydroxy-3-methylbutanoate → 3-Methyl-2-oxobutanoate + H2O  (cytosol)
   Genes: WP_034803435.1

16. 3-isopropylmalate dehydrogenase, EC 1.1.1.85
   3-Carboxy-2-hydroxy-4-methylpentanoate + NAD+ → 3-Carboxy-4-methyl-2-oxopentanoate + H+ + NADH  (cytosol)
   Genes: WP_034807688.1

17. 2-Oxo-4-methyl-3-carboxypentanoate decarboxylation, EC 1.1.1.85
   3-Carboxy-4-methyl-2-oxopentanoate + H+ → 4-Methyl-2-oxopentanoate + CO2  (cytosol)
   Genes: none (spontaneous)

18. 3-isopropylmalate dehydratase, EC 4.2.1.33
   3-Carboxy-2-hydroxy-4-methylpentanoate ⇌ 2-Isopropylmaleate + H2O  (cytosol)
   Genes: WP_034807619.1 and WP_034807622.1